CDP-diacylglycerol biosynthesis II

Organism: Zea mays Ki11
Source: MaizeGDB_E2P2_Ki11 E2P2 pathway table (computationally predicted pathway/genome database)

Identifier: PWY0-1319
Pathway class: CDP-diacylglycerol Biosynthesis
Part of: phosphatidylglycerol biosynthesis I (plastidic)
Linked pathways: glycerone phosphate -> glycolysis I (from glucose 6-phosphate); a CDP-diacylglycerol -> cardiolipin biosynthesis I -> phosphatidylserine and phosphatidylethanolamine biosynthesis I
Evidence in the reference record: experimental

Summary (from the reference record of this pathway):
This pathway occurs in the plastid. It supplies CDP-diacylglycerol for phosphatidylglycerol biosynthesis. Plastid envelop and thylakoid membranes are predominated by glycolipids. Phosphatidylglycerol is the the only phospholipid found in chloroplast thylakoids, and is critical for the structural and functional integrity of the thylakoid membranes. Note that this pathway is different from CDP-diacylglycerol biosynthesis I. For the two acyl transfer reactions, the acyl donors are acyl-ACP, not acyl-CoA. In this pathway, phosphatidylglycerol is assembled de novo from the newly synthesized fatty acids (acyl-ACPs) within the plastid. It is also referred as the prokaryotic pathway. In Arabidopsis, this pathway accounts for about 85% of phosphatidylglycerol in the plastid.

Reactions in order:
1. glycerone phosphate + NAD(P)H + H+ => sn-glycerol 3-phosphate + NAD(P)+ (EC 1.1.1.94; GLYC3PDEHYDROGBIOSYN-RXN)
   no enzyme is linked to this step in the database
2. an acyl-[acyl-carrier protein] + sn-glycerol 3-phosphate => a 2-lysophosphatidate + a soluble [acyl-carrier protein] (EC 2.3.1.15; RXN-10462)
   enzyme: glycerol-3-phosphate 1-O-acyltransferase, encoded by Zm00030ab005550, Zm00030ab024800, Zm00030ab048330, Zm00030ab056450, Zm00030ab063330, Zm00030ab115960, Zm00030ab127540, Zm00030ab136980, Zm00030ab147290, Zm00030ab159290, Zm00030ab173450, Zm00030ab226320, Zm00030ab290420, Zm00030ab325420, Zm00030ab350020, Zm00030ab353800, Zm00030ab361410, Zm00030ab398960
3. a 2-lysophosphatidate + an acyl-[acyl-carrier protein] => a phosphatidate + a soluble [acyl-carrier protein] (EC 2.3.1.51; 1-ACYLGLYCEROL-3-P-ACYLTRANSFER-RXN)
   enzyme: 1-acylglycerol-3-phosphate O-acyltransferase, encoded by Zm00030ab102860, Zm00030ab115180, Zm00030ab151290, Zm00030ab166140, Zm00030ab222200, Zm00030ab292880
4. CTP + a phosphatidate + H+ => a CDP-diacylglycerol + diphosphate (EC 2.7.7.41; CDPDIGLYSYN-RXN)
   enzyme: phosphatidate cytidylyltransferase, encoded by Zm00030ab097880, Zm00030ab152530, Zm00030ab202950, Zm00030ab209930, Zm00030ab232070, Zm00030ab372880

Genes (30): Zm00030ab005550, Zm00030ab024800, Zm00030ab048330, Zm00030ab056450, Zm00030ab063330, Zm00030ab115960, Zm00030ab127540, Zm00030ab136980, Zm00030ab147290, Zm00030ab159290, Zm00030ab173450, Zm00030ab226320, Zm00030ab290420, Zm00030ab325420, Zm00030ab350020, Zm00030ab353800, Zm00030ab361410, Zm00030ab398960, Zm00030ab102860, Zm00030ab115180, Zm00030ab151290, Zm00030ab166140, Zm00030ab222200, Zm00030ab292880, Zm00030ab097880, Zm00030ab152530, Zm00030ab202950, Zm00030ab209930, Zm00030ab232070, Zm00030ab372880
